Tetrahydrofolate interconversion in Haloarcula hispanica N601

Class: One-carbon metabolism. Proteins placed by automatic annotation (unreviewed entries).

Member: glycine hydroxymethyltransferase (EC 2.1.2.1). Genes: glyA (HISP_08290, V5TN72)
  (6R)-5,10-methylene-5,6,7,8-tetrahydrofolate + glycine + H2O = (6S)-5,6,7,8-tetrahydrofolate + L-serine [RHEA:15481]
Member: formate--tetrahydrofolate ligase (EC 6.3.4.3). Genes: fhs (HISP_19110, V5TU00)
  (6S)-5,6,7,8-tetrahydrofolate + formate + ATP = (6R)-10-formyltetrahydrofolate + ADP + phosphate [RHEA:20221]
Member: methylenetetrahydrofolate dehydrogenase (NADP(+)) (EC 1.5.1.5); methenyltetrahydrofolate cyclohydrolase (EC 3.5.4.9). Genes: folD (HISP_08280, V5TM10)
  (6R)-5,10-methylene-5,6,7,8-tetrahydrofolate + NADP(+) = (6R)-5,10-methenyltetrahydrofolate + NADPH [RHEA:22812]
  (6R)-5,10-methenyltetrahydrofolate + H2O = (6R)-10-formyltetrahydrofolate + H(+) [RHEA:23700]
Member: methenyltetrahydrofolate cyclohydrolase (EC 3.5.4.9); methylenetetrahydrofolate dehydrogenase (NADP(+)) (EC 1.5.1.5). Genes: folD (HISP_19295, V5TUG1)
  (6R)-5,10-methenyltetrahydrofolate + H2O = (6R)-10-formyltetrahydrofolate + H(+) [RHEA:23700]
  (6R)-5,10-methylene-5,6,7,8-tetrahydrofolate + NADP(+) = (6R)-5,10-methenyltetrahydrofolate + NADPH [RHEA:22812]
Other members. Genes: HISP_19175 (V5TSU2)
